Gut microbiome atlas model msp_0846, a genome-scale metabolic model of unclassified Cloacibacillus (metagenomic species pangenome msp_0846): subsystems with one or two reactions
The model file names no subsystems; reactions are grouped by the subsystem or pathway that their identifiers have in BiGG, VMH, KEGG or MetaCyc, so a group may be only a fragment of its pathway.

(aminomethyl)phosphonate degradation
- H2O + PPi => 2 Phosphate + 2 H+ in the cytosol. Pyrophosphate phosphohydrolase (EC 3.6.1.1), no gene assigned.

pyruvate fermentation to acetate and lactate I
- NAD + CoA + Pyruvate => NADH + CO2 + Acetyl-CoA in the cytosol. pyruvate:NAD+ 2-oxidoreductase (CoA-acetylating) (EC 1.2.4.1, 1.8.1.4, 2.3.1.12, 1.2.1.51), no gene assigned.

Taurine and hypotaurine metabolism
- ADP + Acetylphosphate => ATP + Acetate + H+ in the cytosol. ATP:acetate phosphotransferase (EC 2.7.2.1, 2.7.2.15), no gene assigned.

Synthesis and degradation of ketone bodies
- HMG-CoA <=> Acetyl-CoA + Acetoacetate in the cytosol. (S)-3-Hydroxy-3-methylglutaryl-CoA acetoacetate-lyase (EC 4.1.3.4), no gene assigned.
- Succinyl-CoA + Acetoacetate <=> Succinate + Acetoacetyl-CoA in the cytosol. Succinyl-CoA:3-oxo-acid CoA-transferase (EC 2.8.3.5), no gene assigned.

superpathway of chorismate metabolism
- H2O + GTP => Formate + H+ + 7,8-Dihydroneopterin 3'-triphosphate in the cytosol. GTP 7,8-8,9-dihydrolase (EC 3.5.4.16), no gene assigned.
- ATP + H+ + 2,3-Dihydroxybenzoate <=> PPi + (2,3-Dihydroxybenzoyl)adenylate in the cytosol. ATP:2,3-dihydroxybenzoate adenylyltransferase (EC 2.7.7.58, 6.3.2.-), no gene assigned.

L-lysine degradation VI
- 2-Oxoglutarate + L-Lysine <=> L-Glutamate + 2-Aminoadipate 6-semialdehyde in the cytosol. L-Lysine:2-oxoglutarate 6-aminotransferase (EC 2.6.1.36), no gene assigned.

S-methyl-5-thio-alpha-D-ribose 1-phosphate degradation II
- MTTL + O-Acetyl-L-homoserine => Acetate + L-Methionine + H+ in the cytosol. O-Acetyl-L-homoserine acetate-lyase (adding methanethiol) (EC 2.5.1.49, 4.2.99.10), no gene assigned.

Phosphonate and phosphinate metabolism
- Phosphoenolpyruvate => H+ + 3-Phosphonopyruvate in the cytosol. Phosphoenolpyruvate 2,3-phosphonomutase (EC 5.4.2.9), no gene assigned.
- Pyruvate + Ciliatine <=> L-Alanine + Phosphonoacetaldehyde in the cytosol. (2-Aminoethyl)phosphonate:pyruvate aminotransferase (EC 2.6.1.37), no gene assigned.

Starch and sucrose metabolism
- Phosphate + H+ + Starch <=> Glucose-1-phosphate + Amylose in the cytosol. 1,4-alpha-D-Glucan:orthophosphate alpha-D-glucosyltransferase (EC 2.4.1.1), no gene assigned.
- ATP + Glucose-1-phosphate <=> PPi + ADPglucose in the cytosol. ATP:alpha-D-glucose-1-phosphate adenyltransferase (EC 2.7.7.27), no gene assigned.

Carbon fixation in photosynthetic organisms
- D-fructose-6-phosphate + Glyceraldehyde3-phosphate <=> D-Xylulose5-phosphate + D-Erythrose4-phosphate in the cytosol. D-Fructose 6-phosphate:D-glyceraldehyde-3-phosphate glycolaldehyde (EC 2.2.1.1), no gene assigned.
- Sedoheptulose 1,7-bisphosphate <=> Glycerone-phosphate + D-Erythrose4-phosphate in the cytosol. Sedoheptulose 1,7-bisphosphate D-glyceraldehyde-3-phosphate-lyase (EC 4.1.2.13), no gene assigned.

Biotin metabolism
- PPi + Biotinyl-5-AMP => ATP + H+ + BIOT in the cytosol. Biotin:CoA ligase (AMP-forming) (EC 6.2.1.11, 6.3.4.9, 6.3.4.10, 6.3.4.11, 6.3.4.15), no gene assigned.
- Biotinyl-5-AMP + Apo-[carboxylase] => AMP + Holo-[carboxylase] in the cytosol. Biotinyl-5'-AMP:apo-[carboxylase] ligase (AMP-forming) (EC 6.3.4.9, 6.3.4.10, 6.3.4.11, 6.3.4.15), no gene assigned.

D-Alanine metabolism
- 2-Oxoglutarate + D-Alanine <=> Pyruvate + D-Glutamate in the cytosol. D-Alanine:2-oxoglutarate aminotransferase (EC 2.6.1.21), no gene assigned.
- ATP + 2 D-Alanine => ADP + Phosphate + H+ + Ala-Ala in the cytosol. D-AlanineD-Alanine ligase (ADP-forming) (EC 6.3.2.4), no gene assigned.

Inositol phosphate metabolism
- H2O + Inositol 1-phosphate => Phosphate + H+ + L-Inositol in the cytosol. myo-Inositol 1-phosphate phosphahydrolase (EC 3.1.3.25), no gene assigned.
- H2O + Inositol 4-phosphate => Phosphate + H+ + L-Inositol in the cytosol. myo-Inositol 4-phosphate phosphahydrolase (EC 3.1.3.25), no gene assigned.

Streptomycin biosynthesis
- H2O + Inositol 3-phosphate => Phosphate + H+ + L-Inositol in the cytosol. 1D-myo-Inositol 3-phosphate phosphahydrolase (EC 3.1.3.25), no gene assigned.

sedoheptulose bisphosphate bypass
- ATP + Sedoheptulose7-phosphate => ADP + Sedoheptulose 1,7-bisphosphate in the cytosol. ATP:Sedoheptulose 7-phosphate 1-phosphotransferase (EC 2.7.1.11), no gene assigned.

L-lysine biosynthesis I
- Pyruvate + L-Aspartate4-semialdehyde => 2 H2O + H+ + Dihydrodipicolinate in the cytosol. L-Aspartate-4-semialdehyde hydro-lyase (adding pyruvate and (EC 4.2.1.52), no gene assigned.

Ascorbate and aldarate metabolism
- 2 H2O + NAD + Glucurone => NADH + 3 H+ + D-Glucarate in the cytosol. D-Glucuronolactone:NAD+ oxidoreductase (EC 1.2.1.3), no gene assigned.
- H2O + L-Galactose 1-phosphate => Phosphate + H+ + L-Galactose in the cytosol. rxn07489 (EC 3.1.3.-), no gene assigned.

Sphingolipid metabolism
- NADPH + H+ + 3-Dehydrosphinganine => NADP + Sphinganine in the cytosol. Sphinganine:NADP+ 3-oxidoreductase (EC 1.1.1.102), no gene assigned.

L-cysteine degradation III
- HCN + Mercaptopyruvate <=> Pyruvate + H+ + Thiocyanate in the cytosol. 3-mercaptopyruvate:cyanide sulfurtransferase (EC 2.8.1.2), no gene assigned.

Caprolactam degradation
- H2O + 2-Oxepanone => H+ + 6-Hydroxyhexanoate in the cytosol. epsilon-Caprolactone lactonohydrolase (EC 3.1.1.17), no gene assigned.

Selenocompound metabolism
- H2O + Selenocystathionine => NH3 + Pyruvate + Selenohomocysteine in the cytosol. Selenocystathionine L-homocysteine-lyase (deaminating) (EC 4.4.1.8), no gene assigned.
- 2 H+ + Selenophosphate + L-Seryl-tRNA(Sec) <=> Phosphate + L-Selenocysteinyl-tRNA(Sec) in the cytosol. selenocysteine synthase (EC 2.9.1.1), no gene assigned.

Styrene degradation
- Acetate + Lactoyl-CoA <=> Acetyl-CoA + L-Lactate in the cytosol. rxn03798 (EC 2.8.3.1), no gene assigned.
- NH3 + PACT => 2 H2O + H+ + Benzyl cyanide in the cytosol. phenylacetonitrile aminohydrolase (EC 3.5.5.1), no gene assigned.

poly(ribitol phosphate) wall teichoic acid biosynthesis I (B. subtilis)
- UDP-N-acetyl-D-mannosamine + Undecaprenyl diphospho N-acetyl-glucosamine <=> UDP + N-Acetyl-beta-D-mannosaminyl-1,4-N-acetyl-D- glucosaminyldiphosphoundecaprenol in the cytosol. UDP-N-acetyl-D-mannosamine:N-acetyl-beta-D- (EC 2.4.1.187), no gene assigned.

Toluene degradation
- NADH + H+ + Benzoylsuccinyl-CoA => NAD + (Hydroxymethylphenyl)succinyl-CoA in the cytosol. (3S)-3-Hydroxyacyl-CoA:NAD+ oxidoreductase (EC 1.1.1.35), no gene assigned.

Aminobenzoate degradation
- 2 H2O + Cyanobenzene <=> NH3 + Benzoate in the cytosol. Nitrile aminohydrolase (EC 3.5.5.1), no gene assigned.
- Acetyl-CoA + 3-Hydroxy-5-oxohexanoate <=> Acetate + 3-Hydroxy-5-oxohexanoyl-CoA in the cytosol. 3-hydroxy-5-oxohexanoyl-CoA:acetate CoA-transferase (EC 2.8.3.8), no gene assigned.

Butirosin and neomycin biosynthesis
- NADH + FMN + H+ => NAD + FMNH2 in the cytosol. FMNH2:NAD+ oxidoreductase (EC 1.5.1.29), no gene assigned.
- NADPH + FMN + H+ => NADP + FMNH2 in the cytosol. FMNH2:NADP+ oxidoreductase (EC 1.5.1.29), no gene assigned.

Limonene and pinene degradation
- H2O + NAD + Perillaldehyde => NADH + 2 H+ + Perillic acid in the cytosol. Aldehyde:NAD+ oxidoreductase (EC 1.2.1.3), no gene assigned.
- H2O + (4S,7R)-4-Isopropenyl-7-methyl-2-oxo-oxepanone => (3S)-6-Hydroxy-3-isopropenyl-heptanoate in the cytosol. 4-isopropenyl-7-methyloxepan-2-one lactonohydrolase (EC 3.1.1.83), no gene assigned.

Polyketide sugar unit biosynthesis
- 2-Oxoglutarate + dTDP-3-amino-3,4,6-trideoxy-D-glucose => L-Glutamate + dTDP-3-oxo-4,6-dideoxy-D-glucose in the cytosol. rxn04288 (EC 2.6.1.-), no gene assigned.

Biosynthesis of ansamycins
- ribose-5-phosphate + Aminofructose 6-phosphate => Sedoheptulose7-phosphate + Iminoerythrose 4-phosphate in the cytosol. sedoheptulose-7-phosphate:D-glyceraldehyde-3-phosphate (EC 2.2.1.1), no gene assigned.

Biosynthesis of vancomycin group antibiotics
- H+ + Pyridoxamine phosphate + dTDP 1-ester with (6R)-5,6-dihydro-4-hydroxy-6-methyl-5-oxo-2H-pyran <=> Pyridoxal phosphate + dTDP-3-amino-2,3,6-trideoxy-D-threo-hexopyranos-4-ulose in the cytosol. rxn04480, no gene assigned.

Bisphenol degradation
- Acetate + Quinol => H2O + 4-Hydroxyphenylacetate in the cytosol. aryl-ester hydrolase (EC 3.1.1.2), no gene assigned.

Naphthalene degradation
- NADH + H+ + 1-Naphthaldehyde => NAD + 1-Naphthalenemethanol in the cytosol. alcohol:NAD+ oxidoreductase (EC 1.1.1.1), no gene assigned.
- NADH + H+ + 2-Naphthaldehyde => NAD + (2-Naphthyl)methanol in the cytosol. alcohol:NAD+ oxidoreductase (EC 1.1.1.1), no gene assigned.

superpathway of purine nucleotides de novo biosynthesis II
- ATP + Formate + GAR => ADP + Phosphate + H+ + N-Formyl-GAR in the cytosol. glycinamide ribonucleotide transformylase (EC 2.1.2.-), no gene assigned.

tetrahydropteridine recycling
- NAD + Tetrahydropteridine => NADH + H+ + Dihydropteridine in the cytosol. 5,6,7,8-tetrahydropteridine:NADH+ oxidoreductase (EC 1.5.1.34), no gene assigned.
- NADP + Tetrahydropteridine => NADPH + H+ + Dihydropteridine in the cytosol. 5,6,7,8-tetrahydropteridine:NADPH+ oxidoreductase (EC 1.5.1.34), no gene assigned.

long-chain fatty acid activation
- ATP + CoA + H+ + Myristic acid => PPi + AMP + Myristoyl-CoA in the cytosol. fatty-acid--CoA ligase (tetradecanoate) (EC 6.2.1.3), no gene assigned.

Fatty Acid Degradation
- NADH + H+ + RCHO => NAD + 1-Alcohol in the cytosol. primary_alcohol:NAD+ oxidoreductase (EC 1.1.1.1, 1.1.1.71), no gene assigned.

Ether lipid metabolism
- Acyl-CoA + 1-Alkyl-sn-glycero-3-phosphate => CoA + 2-Acyl-1-alkyl-sn-glycero-3-phosphate in the cytosol. Acetyl-CoA:1-alkyl-sn-glycero-3-phosphate 2-O-acetyltransferase (EC 2.3.1.51), no gene assigned.

Penicillin and cephalosporin biosynthesis
- H2O + Penam => H+ + Penicilloic acid in the cytosol. Penicillin hydrolase (EC 3.5.2.6), no gene assigned.

UREA CYCLE
- 2 ATP + NH3 + H2CO3 => 2 ADP + Phosphate + H+ + Carbamoylphosphate in the cytosol. rxn07456 (EC 6.3.5.5), no gene assigned.

Biosynthesis of unsaturated fatty acids
- NADPH + H+ + 3-Oxostearoyl-CoA => NADP + 3-Hydroxystearoyl-CoA in the cytosol. rxn07573 (EC 1.1.1.-), no gene assigned.

heptadecane biosynthesis
- ATP + H+ + ocdca + ACP <=> PPi + AMP + Octadecanoyl-ACP in the cytosol. acyl-[acyl-carrier-protein] synthetase  (n-C18:0) (EC 6.2.1.20), no gene assigned.

9-decynoate biosynthesis
- ATP + H+ + Decanoate + ACP <=> PPi + AMP + Decanoyl-ACP in the cytosol. acyl-[acyl-carrier-protein] synthetase  (n-C10:0) (EC 6.2.1.20), no gene assigned.

enterobacterial common antigen biosynthesis
- UDP-N-acetylglucosamine + Undecaprenylphosphate <=> UMP + Undecaprenyl diphospho N-acetyl-glucosamine in the cytosol. UDP-N-acetylglucosamine:undecaprenylphosphate N-acetylglucosamine -1-phosphate transferase (EC 2.7.8.33), no gene assigned.

superpathway of fatty acid biosynthesis II (plant)
- NADH + H+ + (2E)-Hexadecenoyl-[acp] => NAD + Palmitoyl-ACP in the cytosol. enoyl-[acyl-carrier-protein] reductase (NADH) (n-C16:0) (EC 1.3.1.9), no gene assigned.

superpathway of branched chain amino acid biosynthesis
- NADPH + H+ + 2-Aceto-2-hydroxybutanoate => NADP + 2,3-Dihydroxy-3-methylvalerate in the cytosol. ketol-acid reductoisomerase (2-Acetolactate) (EC 1.1.1.86), no gene assigned.

superpathway of phospholipid biosynthesis I (bacteria)
- Glycerol-3-phosphate + strcoa => CoA + 1-octadecanoyl-sn-glycerol 3-phosphate in the cytosol. stearoyl-glycerol-3-phosphate O-acyltransferase (EC 2.3.1.15), no gene assigned.

superpathway of allantoin degradation in yeast
- H2O + ATP + CO2 + Urea <=> ADP + Phosphate + 2 H+ + Allophanate in the cytosol. Urea carboxylase (EC 6.3.4.6), no gene assigned.

Primary bile acid biosynthesis
- NADPH + O2 + H+ + 3alpha,7alpha-Dihydroxy-5beta-cholestan-26-al <=> H2O + NADP + 3alpha,7alpha-Dihydroxy-5beta-cholestanate in the cytosol. 3alpha,7alpha-dihydroxy-5beta-cholestanate,NADPH:oxygenoxidoreductase (26-hydroxylating) (EC 1.14.13.15), no gene assigned.

sulfide oxidation III (persulfide dioxygenase)
- H2O + O2 + S-Sulfanylglutathione => GSH + Sulfite in the cytosol. S-sulfanylglutathione:oxygen oxidoreductase (EC 1.13.11.18), no gene assigned.

ketogluconate metabolism
- NADP + L-Sorbosonate <=> NADPH + H+ + 2,5-diketo-D-gluconate in the cytosol. 2-dehydro-L-idonate:NADP+ 5-oxidoreductase (EC 1.1.1.274), no gene assigned.

ATP biosynthesis
- ADP [cytosol] + Phosphate [cytosol] + 4 H+ [extracellularC] => H2O [cytosol] + ATP [cytosol] + 3 H+ [cytosol]. ATP synthase (four protons for one ATP) (periplasm) (EC 3.6.3.14, 7.1.2.2), no gene assigned.

L-leucine degradation I
- ADP + Phosphate + Isovaleryl-CoA => ATP + CoA + Isovaleric acid in the cytosol. 4-Methyl-2-oxopentanoate:NAD+ oxidoreductase (EC 1.2.1.25), no gene assigned.